Purine metabolism in unclassified Lachnospiraceae (metagenomic species pangenome msp_0507)
Subsystem of Gut microbiome atlas model msp_0507, a genome-scale metabolic model of unclassified Lachnospiraceae (metagenomic species pangenome msp_0507). It holds 65 reactions.
The model file names no subsystems; reactions are grouped by the subsystem or pathway that their identifiers have in BiGG, VMH, KEGG or MetaCyc, so a group may be only a fragment of its pathway.

reaction | equation | compartment | EC | gene rule | PMID
rxn00062: ATP phosphohydrolase (protein-secreting) | H2O + ATP → ADP + Phosphate + H+ | cytosol | 3.6.1.3, 3.6.1.5, 3.6.1.8, 3.6.1.15, 3.6.3.1, 3.6.3.2, 3.6.3.3, 3.6.3.4, 3.6.3.5, 3.6.3.6, 3.6.3.7, 3.6.3.8, 3.6.3.9, 3.6.3.10, 3.6.3.11, 3.6.3.12, 3.6.3.14, 3.6.3.15, 3.6.3.16, 3.6.3.17, 3.6.3.18, 3.6.3.19, 3.6.3.20, 3.6.3.21, 3.6.3.22, 3.6.3.23, 3.6.3.24, 3.6.3.25, 3.6.3.26, 3.6.3.27, 3.6.3.28, 3.6.3.29, 3.6.3.30, 3.6.3.31, 3.6.3.32, 3.6.3.33, 3.6.3.34, 3.6.3.35, 3.6.3.36, 3.6.3.37, 3.6.3.38, 3.6.3.39, 3.6.3.40, 3.6.3.41, 3.6.3.42, 3.6.3.43, 3.6.3.44, 3.6.3.46, 3.6.3.47, 3.6.3.48, 3.6.3.49, 3.6.3.50, 3.6.3.51, 3.6.3.52, 3.6.3.53, 3.6.4.1, 3.6.4.2, 3.6.4.3, 3.6.4.4, 3.6.4.5, 3.6.4.6, 3.6.4.7, 3.6.4.8, 3.6.4.9, 3.6.4.10, 3.6.4.11, 3.6.1.- | - | -
rxn00065: ATP pyrophosphate-lyase (cyclizing) | ATP → PPi + cAMP | cytosol | 4.6.1.1 | - | -
rxn00097: ATP:AMP phosphotransferase | ATP + AMP ⇌ 2 ADP | cytosol | 2.7.4.3 | - | -
rxn00101: Urea amidohydrolase | H2O + 2 H+ + Urea → CO2 + 2 NH3 | cytosol | 3.5.1.5 | - | -
rxn00132: Adenosine 5'-monophosphate phosphohydrolase | H2O + AMP → Phosphate + H+ + Adenosine | cytosol | 3.1.3.5, 3.1.3.5 | - | -
rxn01138: Adenosine:orthophosphate ribosyltransferase | Phosphate + H+ + Adenosine ⇌ Adenine + Ribose 1-phosphate | cytosol | 2.4.2.1 | - | -
rxn00139: AMP:pyrophosphate phosphoribosyltransferase | PRPP + Adenine → PPi + AMP | cytosol | 2.4.2.7, 2.4.2.8 | - | -
rxn00926: Adenine aminohydrolase | H2O + H+ + Adenine → NH3 + HYXN | cytosol | 3.5.4.2 | - | -
rxn00836: IMP:pyrophosphate phosphoribosyltransferase | PRPP + HYXN → PPi + IMP | cytosol | 2.4.2.8 | - | -
rxn00831: Inosine 5'-monophosphate phosphohydrolase | H2O + IMP → Phosphate + H+ + Inosine | cytosol | 3.1.3.5, 3.1.3.5 | - | -
rxn01358: inosine:orthophosphate ribosyltransferase | Phosphate + H+ + Inosine ⇌ HYXN + Ribose 1-phosphate | cytosol | 2.4.2.1, 2.4.2.15 | - | -
rxn01297: Xanthine:NAD+ oxidoreductase | H2O + NAD + HYXN ⇌ NADH + H+ + XAN | cytosol | 1.17.1.4, 1.1.1.204 | - | -
rxn01522: xanthine:NAD+ oxidoreductase | H2O + NAD + XAN → NADH + H+ + Urate | cytosol | 1.17.1.4, 1.1.1.204 | - | -
rxn01544: XMP:pyrophosphate phosphoribosyltransferase | PRPP + XAN → PPi + XMP | cytosol | 2.4.2.22, 2.4.2.8 | - | -
rxn00834: IMP:NAD+ oxidoreductase | H2O + NAD + IMP ⇌ NADH + H+ + XMP | cytosol | 1.1.1.205 | - | -
rxn00916: Xanthosine-5'-phosphate:ammonia ligase (AMP-forming) | ATP + NH3 + XMP ⇌ PPi + AMP + H+ + GMP | cytosol | 6.3.4.1, 6.3.5.2 | - | -
rxn00239: ATP:(d)GMP phosphotransferase | ATP + GMP ⇌ ADP + GDP | cytosol | 2.7.4.8 | - | -
rxn00913: Guanosine 5'-monophosphate phosphohydrolase | H2O + GMP → Phosphate + H+ + Guanosine | cytosol | 3.1.3.5, 3.1.3.5 | - | -
rxn01548: guanosine:orthophosphate ribosyltransferase | Phosphate + H+ + Guanosine ⇌ Guanine + Ribose 1-phosphate | cytosol | 2.4.2.1, 2.4.2.15 | - | -
rxn00915: GMP:pyrophosphate phosphoribosyltransferase | PRPP + Guanine → PPi + GMP | cytosol | 2.4.2.7, 2.4.2.8, 2.4.2.22 | - | -
rxn01225: Guanine aminohydrolase | H2O + H+ + Guanine → NH3 + XAN | cytosol | 3.5.4.3 | - | -
rxn01649: Xanthosine:orthophosphate ribosyltransferase | Phosphate + H+ + Xanthosine ⇌ XAN + Ribose 1-phosphate | cytosol | 2.4.2.1 | - | -
rxn01446: Deoxyguanosine:orthophosphate ribosyltransferase | Phosphate + H+ + Deoxyguanosine ⇌ Guanine + deoxyribose-1-phosphate | cytosol | 2.4.2.1, 2.4.2.4 | - | -
rxn01859: Deoxyadenosine:orthophosphate ribosyltransferase | Phosphate + H+ + Deoxyadenosine ⇌ Adenine + deoxyribose-1-phosphate | cytosol | 2.4.2.1, 2.4.2.4 | - | -
rxn01985: Deoxyinosine:orthophosphate ribosyltransferase | Phosphate + H+ + Deoxyinosine ⇌ HYXN + deoxyribose-1-phosphate | cytosol | 2.4.2.1, 2.4.2.4 | - | -
rxn00917: Xanthosine-5'-phosphate:L-glutamine amido-ligase (AMP-forming) | H2O + ATP + L-Glutamine + XMP → PPi + AMP + L-Glutamate + H+ + GMP | cytosol | 6.3.5.2 | - | -
rxn01961: Xanthosine 5'-phosphate phosphohydrolase | H2O + XMP → Phosphate + H+ + Xanthosine | cytosol | 3.1.3.5, 3.1.3.5 | - | -
rxn00832: IMP 1,2-hydrolase (decyclizing) | H2O + IMP ⇌ FAICAR | cytosol | 3.5.4.10 | - | -
rxn00838: IMP:L-aspartate ligase (GDP-forming) | GTP + L-Aspartate + IMP ⇌ Phosphate + GDP + 2 H+ + Adenylosuccinate | cytosol | 6.3.4.4 | - | -
rxn00800: N6-(1,2-Dicarboxyethyl)AMP AMP-lyase | Adenylosuccinate ⇌ AMP + Fumarate | cytosol | 4.3.2.2 | - | -
rxn03136: 1-(5'-Phosphoribosyl)-5-amino-4-(N-succinocarboxamide)-imidazole | SAICAR ⇌ Fumarate + AICAR | cytosol | 4.3.2.2 | - | -
rxn03137: 10-Formyltetrahydrofolate:5'-phosphoribosyl-5-amino-4- | 10-Formyltetrahydrofolate + AICAR → Tetrahydrofolate + FAICAR | cytosol | 2.1.2.3 | - | -
rxn00133: P1,P4-Bis(5'-adenosyl) tetraphosphate nucleotidohydrolase | H2O + AppppA → ATP + AMP | cytosol | 3.6.1.17 | - | -
rxn00301: Guanosine 5'-triphosphate pyrophosphohydrolase | H2O + GTP → PPi + GMP | cytosol | 3.6.1.8, 3.6.1.19 | - | -
rxn00303: ATP:GTP 3'-pyrophosphotransferase | ATP + GTP → AMP + Guanosine 5'-triphosphate,3'-diphosphate | cytosol | 2.7.6.5 | - | -
rxn02449: Guanosine 3'-diphosphate 5'-triphosphate 5'-phosphohydrolase | H2O + Guanosine 5'-triphosphate,3'-diphosphate → Phosphate + H+ + Guanosine 3',5'-bis(diphosphate) | cytosol | 3.6.1.11, 3.6.1.40 | - | -
rxn00304: GTP:pyruvate O2-phosphotransferase | GDP + Phosphoenolpyruvate → Pyruvate + GTP | cytosol | 2.7.1.40 | - | -
rxn00307: GTP pyrophosphate-lyase (cyclizing) | GTP → PPi + cGMP | cytosol | 4.6.1.1, 4.6.1.2 | - | -
rxn00379: ATP:sulfate adenylyltransferase | ATP + Sulfate + H+ → PPi + APS | cytosol | 2.7.7.4 | - | -
rxn00361: ATP:adenylylsulfate 3'-phosphotransferase | ATP + APS → ADP + 3-phosphoadenylylsulfate | cytosol | 2.7.1.25 | - | -
rxn00514: Inosine 5'-triphosphate pyrophosphohydrolase | H2O + ITP → PPi + IMP | cytosol | 3.6.1.8, 3.6.1.19 | - | -
rxn00775: ADPribose ribophosphohydrolase | H2O + ADPribose → AMP + ribose-5-phosphate | cytosol | 3.6.1.13 | - | -
rxn00790: 5-Phosphoribosylamine:pyrophosphate phosphoribosyltransferase | H2O + L-Glutamine + PRPP → PPi + L-Glutamate + 5-Phosphoribosylamine | cytosol | 2.4.2.14 | - | -
rxn02895: 5-Phospho-D-ribosylamine:glycine ligase (ADP-forming) | ATP + Glycine + 5-Phosphoribosylamine → ADP + Phosphate + H+ + GAR | cytosol | 6.3.4.13 | - | -
rxn03004: 10-Formyltetrahydrofolate:5'-phosphoribosylglycinamide | 10-Formyltetrahydrofolate + GAR → H+ + Tetrahydrofolate + N-Formyl-GAR | cytosol | 2.1.2.2 | - | -
rxn03084: 5'-Phosphoribosylformylglycinamide:L-glutamine amido-ligase | H2O + ATP + L-Glutamine + N-Formyl-GAR → ADP + Phosphate + L-Glutamate + H+ + 5'-Phosphoribosylformylglycinamidine | cytosol | 6.3.5.3 | - | -
rxn02937: 2-(Formamido)-N1-(5-phosphoribosyl)acetamidine cyclo-ligase | ATP + 5'-Phosphoribosylformylglycinamidine ⇌ ADP + Phosphate + H+ + AIR | cytosol | 6.3.3.1 | - | -
rxn05114: 5-amino-1-(5-phospho-D-ribosyl)imidazole:carbon-dioxide ligase | ATP + H2CO3 + AIR → ADP + Phosphate + 2 H+ + 5-phosphoribosyl-5-carboxyaminoimidazole | cytosol | 6.3.4.18 | - | -
rxn00918: P1,P4-Bis(5'-nucleosyl)-tetraphosphate nucleotidohydrolase | H2O + GppppG → GTP + GMP | cytosol | 3.6.1.17 | - | -
rxn02020: P1,P4-Bis(5'-nucleosyl)-tetraphosphate nucleotidohydrolase | H2O + XppppX → XMP + XTP | cytosol | 3.6.1.17 | - | -
rxn01962: XTP pyrophosphohydrolase | H2O + XTP → PPi + XMP | cytosol | 3.6.1.19 | - | -
rxn02518: 2'-Deoxyinosine-5'-triphosphate pyrophosphohydrolase | H2O + dITP → PPi + dIMP | cytosol | 3.6.1.19 | - | -
rxn02521: 2',3'-Cyclic AMP 3'-nucleotidohydrolase | H2O + 2',3'-Cyclic AMP → 3'-AMP | cytosol | 3.1.4.16 | - | -
rxn01139: 3'-Adenosine monophosphate phosphohydrolase | H2O + 3'-AMP → Phosphate + H+ + Adenosine | cytosol | 3.1.3.6 | - | -
rxn03147: 1-(5-Phosphoribosyl)-5-amino-4-carboxyimidazole:L-aspartate ligase | ATP + L-Aspartate + 5'-Phosphoribosyl-4-carboxy-5-aminoimidazole → ADP + Phosphate + 2 H+ + SAICAR | cytosol | 6.3.2.6 | - | -
rxn03483: 2',3'-Cyclic GMP 3'-nucleotidohydrolase | H2O + 2',3'-Cyclic GMP → Gp | cytosol | 3.1.4.16 | - | -
rxn01549: Guanosine 3'-phosphate phosphohydrolase | H2O + Gp → Phosphate + H+ + Guanosine | cytosol | 3.1.3.6 | - | -
rxn05115: 5-carboxyamino-1-(5-phospho-D-ribosyl)imidazole carboxymutase | 5'-Phosphoribosyl-4-carboxy-5-aminoimidazole → H+ + 5-phosphoribosyl-5-carboxyaminoimidazole | cytosol | 5.4.99.18 | - | -
rxn05233: Ribonucleotide reductase: GDP | GDP + trdrd → H2O + dGDP + trdox | cytosol | 1.17.4.1 | - | -
rxn01354: dATP:pyruvate O2-phosphotransferase | Phosphoenolpyruvate + dGDP → Pyruvate + dGTP | cytosol | 2.7.1.40 | - | -
rxn01351: 2'-Deoxyguanosine 5'-triphosphate pyrophosphohydrolase | H2O + dGTP → PPi + dGMP | cytosol | 3.6.1.19 | - | -
rxn01445: 2'-Deoxyguanosine 5'-monophosphate phosphohydrolase | H2O + dGMP → Phosphate + H+ + Deoxyguanosine | cytosol | 3.1.3.5, 3.1.3.5 | - | -
rxn01352: dGTP triphosphohydrolase | H+ + Deoxyguanosine + Triphosphate → H2O + dGTP | cytosol | 3.1.5.1 | - | -
rxn01509: ATP:(d)GMP phosphotransferase | ATP + dGMP ⇌ ADP + dGDP | cytosol | 2.7.4.12, 2.7.4.8 | - | -
rxn05234: Ribonucleotide reductase: GTP | GTP + trdrd → H2O + dGTP + trdox | cytosol | 1.17.4.2 | - | -